# Photosynthesis > photophosphorylation > chlororespiration > NADH dehydrogenase-like (NDH) complex > subcomplex A > component NdhN

Organism: Oryza sativa ssp. indica
Source: MapMan bin assignment (PLAZA 5.0)

Genes assigned to this bin (1):
- OsR498G0102462400.01

Identifier: 1.1.8.1.2.7
Parent bin: Photosynthesis > photophosphorylation > chlororespiration > NADH dehydrogenase-like (NDH) complex > subcomplex A
